Fatty acid biosynthesis in Aureliella helgolandensis

Class: Lipid metabolism. Proteins placed by automatic annotation (unreviewed entries).

Member: beta-ketoacyl-[acyl-carrier-protein] synthase III (EC 2.3.1.180). Genes: fabHA (Q31a_01240, A0A518FZR2)
  malonyl-[ACP] + acetyl-CoA + H(+) = 3-oxobutanoyl-[ACP] + CO2 + CoA [RHEA:12080]
Member: 3-oxoacyl-[acyl-carrier-protein] reductase (EC 1.1.1.100). Genes: fabG_9 (Q31a_59130, A0A518GG01)
  a (3R)-hydroxyacyl-[ACP] + NADP(+) = a 3-oxoacyl-[ACP] + NADPH + H(+) [RHEA:17397]
Member: beta-ketoacyl-[acyl-carrier-protein] synthase I (EC 2.3.1.41); beta-ketoacyl-[acyl-carrier-protein] synthase II (EC 2.3.1.179). Genes: fabF_3 (Q31a_22760, A0A518G5U7), fabF_4 (Q31a_59160, A0A518GG46)
  a fatty acyl-[ACP] + malonyl-[ACP] + H(+) = a 3-oxoacyl-[ACP] + holo-[ACP] + CO2 [RHEA:22836]
  (9Z)-hexadecenoyl-[ACP] + malonyl-[ACP] + H(+) = 3-oxo-(11Z)-octadecenoyl-[ACP] + holo-[ACP] + CO2 [RHEA:55040]
Other members. Genes: accB (Q31a_12540, A0A518G2Y3), acpP_2 (Q31a_24690, A0A518G6D6), acpP_5 (Q31a_59150, A0A518GFZ5)
